EMBL GEMs Pseudomonas borbori DSM 17834: Purine and Pyrimidine Biosynthesis
Organism: Pseudomonas borbori DSM 17834
23 reactions and 25 genes.
The model file names no subsystems; reactions are grouped by the subsystem or pathway that their identifiers have in BiGG, VMH, KEGG or MetaCyc, so a group may be only a fragment of its pathway.

1. Adenylosuccinate synthase (ADSS), EC 6.3.4.4
   L-Aspartate + GTP + IMP → N6-(1,2-Dicarboxyethyl)-AMP + GDP + 2 H+ + Phosphate  (cytosol)
   Genes: WP_090501597.1

2. Adenylsuccinate lyase (ADSL1r), EC 4.3.2.2
   N6-(1,2-Dicarboxyethyl)-AMP ⇌ AMP + Fumarate  (cytosol)
   Genes: WP_090504580.1

3. Adenylosuccinate lyase (ADSL2r), EC 4.3.2.2
   (S)-2-[5-Amino-1-(5-phospho-D-ribosyl)imidazole-4-carboxamido]succinate ⇌ 5-Amino-1-(5-Phospho-D-ribosyl)imidazole-4-carboxamide + Fumarate  (cytosol)
   Genes: WP_090504580.1

4. Phosphoribosylaminoimidazolecarboxamide formyltransferase (AICART), EC 2.1.2.3
   10-Formyltetrahydrofolate + 5-Amino-1-(5-Phospho-D-ribosyl)imidazole-4-carboxamide ⇌ 5-Formamido-1-(5-phospho-D-ribosyl)imidazole-4-carboxamide + 5,6,7,8-Tetrahydrofolate  (cytosol)
   Genes: WP_090501635.1

5. IMP cyclohydrolase (IMPC), EC 3.5.4.10
   H2O + IMP ⇌ 5-Formamido-1-(5-phospho-D-ribosyl)imidazole-4-carboxamide  (cytosol)
   Genes: WP_090501635.1

6. Phosphoribosylglycinamide formyltransferase (GARFT), EC 2.1.2.2
   10-Formyltetrahydrofolate + N1-(5-Phospho-D-ribosyl)glycinamide ⇌ N2-Formyl-N1-(5-phospho-D-ribosyl)glycinamide + H+ + 5,6,7,8-Tetrahydrofolate  (cytosol)
   Genes: WP_090497666.1

7. Phosphoribosylformylglycinamidine synthase (PRFGS), EC 6.3.5.3
   ATP + N2-Formyl-N1-(5-phospho-D-ribosyl)glycinamide + L-Glutamine + H2O → ADP + 2-(Formamido)-N1-(5-phospho-D-ribosyl)acetamidine + L-Glutamate + H+ + Phosphate  (cytosol)
   Genes: WP_090504272.1

8. Phosphoribosylaminoimidazole synthase (PRAIS), EC 6.3.3.1
   ATP + 2-(Formamido)-N1-(5-phospho-D-ribosyl)acetamidine → ADP + 5-amino-1-(5-phospho-D-ribosyl)imidazole + 2 H+ + Phosphate  (cytosol)
   Genes: WP_090497664.1

9. Aspartate carbamoyltransferase (ASPCT), EC 2.1.3.2
   L-Aspartate + Carbamoyl phosphate → N-Carbamoyl-L-aspartate + H+ + Phosphate  (cytosol)
   Genes: WP_090498345.1

10. Dihydroorotase (DHORTS), EC 3.5.2.3
   (S)-Dihydroorotate + H2O ⇌ N-Carbamoyl-L-aspartate + H+  (cytosol)
   Genes: WP_090498018.1 or WP_090498595.1 or WP_090500910.1

11. CTP synthase (glutamine) (CTPS2), EC 6.3.4.2
   ATP + L-Glutamine + H2O + UTP → ADP + CTP + L-Glutamate + 2 H+ + Phosphate  (cytosol)
   Genes: WP_090500275.1

12. Dihydoorotic acid dehydrogenase (quinone8) (DHORD2)
   (S)-Dihydroorotate + Ubiquinone-8 → Orotate + Ubiquinol-8  (cytosol)
   Genes: WP_090500622.1

13. Orotate phosphoribosyltransferase (ORPT), EC 2.4.2.10
   Orotidine 5'-phosphate + Diphosphate ⇌ Orotate + 5-Phospho-alpha-D-ribose 1-diphosphate  (cytosol)
   Genes: WP_090499872.1

14. Glutamine phosphoribosyldiphosphate amidotransferase (GLUPRT), EC 2.4.2.14
   L-Glutamine + H2O + 5-Phospho-alpha-D-ribose 1-diphosphate → L-Glutamate + Diphosphate + 5-Phospho-beta-D-ribosylamine  (cytosol)
   Genes: WP_090500411.1

15. Phosphoribosylglycinamide synthase (PRAGSr), EC 6.3.4.13
   ATP + Glycine + 5-Phospho-beta-D-ribosylamine ⇌ ADP + N1-(5-Phospho-D-ribosyl)glycinamide + H+ + Phosphate  (cytosol)
   Genes: WP_090501633.1

16. GAR transformylase-T (GART), EC 2.1.2.-
   ATP + Formate + N1-(5-Phospho-D-ribosyl)glycinamide → ADP + N2-Formyl-N1-(5-phospho-D-ribosyl)glycinamide + H+ + Phosphate  (cytosol)
   Genes: WP_090504252.1

17. Dihydroorotic acid (menaquinone-8) (DHORD5)
   (S)-Dihydroorotate + Menaquinone 8 → Menaquinol 8 + Orotate  (cytosol)
   Genes: WP_090500622.1

18. Dihydoorotic acid dehydrogenase  irreversible (DHORDi), EC 1.3.99.11
   (S)-Dihydroorotate + O2 → Hydrogen peroxide + Orotate  (cytosol)
   Genes: WP_090496814.1

19. IMP dehydrogenase (IMPD), EC 1.1.1.205
   H2O + IMP + Nicotinamide adenine dinucleotide → H+ + Nicotinamide adenine dinucleotide - reduced + Xanthosine 5'-phosphate  (cytosol)
   Genes: WP_090498179.1 or WP_090498194.1 or WP_090501430.1 or WP_090504286.1

20. GMP synthase (GMPS), EC 6.3.5.2
   ATP + Ammonium + Xanthosine 5'-phosphate → AMP + GMP + 2 H+ + Diphosphate  (cytosol)
   Genes: WP_090505396.1

21. GMP synthase (GMPS2), EC 6.3.5.2
   ATP + L-Glutamine + H2O + Xanthosine 5'-phosphate → AMP + L-Glutamate + GMP + 2 H+ + Diphosphate  (cytosol)
   Genes: WP_090504283.1 or WP_090505396.1

22. Orotidine-5'-phosphate decarboxylase (OMPDC), EC 4.1.1.23
   H+ + Orotidine 5'-phosphate → CO2 + UMP  (cytosol)
   Genes: WP_090505378.1

23. Phosphoribosylaminoimidazolesuccinocarboxamide synthase (PRASCSi), EC 6.3.2.6
   5-amino-1-(5-phospho-D-ribosyl)imidazole-4-carboxylate + L-Aspartate + ATP → (S)-2-[5-Amino-1-(5-phospho-D-ribosyl)imidazole-4-carboxamido]succinate + ADP + H+ + Phosphate  (cytosol)
   Genes: WP_090497539.1